Pentose phosphate pathway in Corynebacterium glutamicum ATCC 13032

Class: Carbohydrate degradation. Proteins placed by automatic annotation (unreviewed entries).

Sub-pathway: D-glyceraldehyde 3-phosphate and beta-D-fructose 6-phosphate from D-ribose 5-phosphate and D-xylulose 5-phosphate (non-oxidative stage)
Step 2 of 3: transaldolase (EC 2.2.1.2). Genes: tal (Cgl1575, Q8NQ64)
  D-sedoheptulose 7-phosphate + D-glyceraldehyde 3-phosphate = D-erythrose 4-phosphate + beta-D-fructose 6-phosphate [RHEA:17053]

Sub-pathway: D-ribulose 5-phosphate from D-glucose 6-phosphate (oxidative stage)
Step 1 of 3: glucose-6-phosphate dehydrogenase (NADP(+)) (EC 1.1.1.49); glucose-6-phosphate dehydrogenase [NAD(P)(+)] (EC 1.1.1.363). Genes: zwf (Cgl1576, Q8NQ63)
  D-glucose 6-phosphate + NADP(+) = 6-phospho-D-glucono-1,5-lactone + NADPH + H(+) [RHEA:15841]
Step 2 of 3: 6-phosphogluconolactonase (EC 3.1.1.31). Genes: pgl (Cgl1578, Q8NQ61)
  6-phospho-D-glucono-1,5-lactone + H2O = 6-phospho-D-gluconate + H(+) [RHEA:12556]
Step 3 of 3: phosphogluconate dehydrogenase (NADP(+)-dependent, decarboxylating) (EC 1.1.1.44). Genes: Cgl1452 (Q8NQI2)
  6-phospho-D-gluconate + NADP(+) = D-ribulose 5-phosphate + CO2 + NADPH [RHEA:10116]
